Protoheme biosynthesis in Neptunomonas concharum

Class: Porphyrin-containing compound metabolism. Proteins placed by automatic annotation (unreviewed entries).

Sub-pathway: protoheme from protoporphyrin-IX
Step 1 of 1: protoporphyrin ferrochelatase (EC 4.98.1.1); coproporphyrin ferrochelatase (EC 4.99.1.9). Genes: hemH (F0U83_14345, A0A5P1REW7)
  heme b + 2 H(+) = protoporphyrin IX + Fe(2+) [RHEA:22584]
  Fe-coproporphyrin III + 2 H(+) = coproporphyrin III + Fe(2+) [RHEA:49572]

Not placed at a step:
Other members. Genes: F0U83_16065 (A0A5P1REN9)
